Organism: Herbidospora solisilvae. Proteins placed by automatic annotation (unreviewed entries).

Member: aldose 1-epimerase (EC 5.1.3.3). Genes: GT755_16125 (A0A7C9NNV6)
  alpha-D-glucose = beta-D-glucose [RHEA:10264]

Pathway: hexose metabolism (carbohydrate metabolism) in Herbidospora solisilvae.
